Organism: Acer truncatum
Source: MapMan bin assignment (PLAZA 5.0)

Subgroup 1 (24):
Atru.chr1.2165, Atru.chr10.1070, Atru.chr10.1774, Atru.chr11.2426, Atru.chr11.2517, Atru.chr12.762, Atru.chr12.786, Atru.chr13.1308, Atru.chr13.323, Atru.chr13.324, Atru.chr3.3613, Atru.chr3.3675, Atru.chr5.1281, Atru.chr5.684, Atru.chr6.1904, Atru.chr6.243, Atru.chr6.244, Atru.chr6.2751, Atru.chr6.276, Atru.chr6.999, Atru.chr7.1748, Atru.chr7.964, Atru.chr8.1864, Atru.chr9.1935

Subgroup 2 (19):
Atru.chr1.3164, Atru.chr1.3165, Atru.chr1.393, Atru.chr1.395, Atru.chr13.592, Atru.chr13.654, Atru.chr3.2654, Atru.chr3.2660, Atru.chr3.346, Atru.chr5.2734, Atru.chr5.2735, Atru.chr5.2737, Atru.chr5.2739, Atru.chr5.2832, Atru.chr5.2847, Atru.chr5.2850, Atru.chr5.2852, Atru.chr5.2853, Atru.chr8.795

Subgroup 3 (6):
Atru.chr5.794, Atru.chr11.1347, Atru.chr8.1434, Atru.chr8.840, Atru.chr7.86, Atru.chr9.1834

Subgroup 4 (3):
Atru.chr8.120 Atru.chr10.2294 Atru.chr10.1999

Subgroup 5 (3):
Atru.chr6.2635, Atru.chr5.1940, Atru.chr10.1847

MapMan bin: RNA biosynthesis > transcriptional regulation > B3  transcription factor superfamily
Identifier: 15.5.5
Parent bin: RNA biosynthesis > transcriptional regulation
Child terms with annotated genes: RNA biosynthesis > transcriptional regulation > B3  transcription factor superfamily > transcription factor (ARF) (24); RNA biosynthesis > transcriptional regulation > B3  transcription factor superfamily > transcription factor (REM) (19); RNA biosynthesis > transcriptional regulation > B3  transcription factor superfamily > transcription factor (RAV/NGATHA) (6); RNA biosynthesis > transcriptional regulation > B3  transcription factor superfamily > transcription factor (LAV-VAL) (3); RNA biosynthesis > transcriptional regulation > B3  transcription factor superfamily > transcription factor (LAV-ABI3) (3)
